Organism: Durio zibethinus
Source: MapMan bin assignment (PLAZA 5.0)

Genes assigned to this bin (6):
Duzib041G0337 Duzib093G0596 Duzib116G0873 Duzib170G0107 Duzib177G0985 Duzib213G0046

MapMan bin: Vesicle trafficking > ER export trafficking > Coat protein II (COPII) coatomer machinery > coat protein complex > Sec23/24 cargo adaptor subcomplex > component Sec24
Identifier: 22.1.1.1.3.2
Parent bin: Vesicle trafficking > ER export trafficking > Coat protein II (COPII) coatomer machinery > coat protein complex > Sec23/24 cargo adaptor subcomplex
